A KEGG organism pathway
Organism: Lentibacter algarum (Prokaryotes > Bacteria > Alphaproteobacteria > Lentibacter)
Projected from a reference pathway through KEGG orthologs, so not all of it need apply to this organism.

Reaction sequence 1
(1) GTP => (8S)-3',8-Cyclo-7,8-dihydroguanosine 5'-triphosphate. GTP + S-Adenosyl-L-methionine + Reduced acceptor <=> (8S)-3',8-Cyclo-7,8-dihydroguanosine 5'-triphosphate + 5'-Deoxyadenosine + L-Methionine + Acceptor (R09394, EC 4.1.99.22). Catalysed by GTP 3',8-cyclase: moaA (LentiSH36_00953).
(2) (8S)-3',8-Cyclo-7,8-dihydroguanosine 5'-triphosphate => Precursor Z. (8S)-3',8-Cyclo-7,8-dihydroguanosine 5'-triphosphate + H2O <=> Precursor Z + Diphosphate (R11372, EC 4.6.1.17). Catalysed by cyclic pyranopterin monophosphate synthase: moaC (LentiSH36_01332).
(3) Precursor Z => Molybdopterin. Precursor Z + 2 Thiocarboxy-[sulfur-carrier protein] <=> Molybdopterin + 2 Sulfur-carrier protein (R09395, EC 2.8.1.12). Catalysed by molybdopterin synthase catalytic subunit: moaE (LentiSH36_00415).
(4) Molybdopterin => Adenylated molybdopterin. ATP + Molybdopterin <=> Diphosphate + Adenylated molybdopterin (R09726, EC 2.7.7.75). Catalysed by molybdopterin adenylyltransferase: moaB (LentiSH36_00429).
(5) Adenylated molybdopterin => Molybdoenzyme molybdenum cofactor. Adenylated molybdopterin + Molybdate <=> Molybdoenzyme molybdenum cofactor + AMP + H2O (R09735, EC 2.10.1.1). Catalysed by molybdopterin molybdotransferase: moeA2 (LentiSH36_01333), moeA1 (LentiSH36_00447).

Reaction sequence 2 (genes listed for only part of it)
(1) GTP => Formamidopyrimidine nucleoside triphosphate. GTP + H2O <=> Formamidopyrimidine nucleoside triphosphate (R00428, EC 3.5.4.16). Catalysed by GTP cyclohydrolase IB: LentiSH36_00676.
(2) Formamidopyrimidine nucleoside triphosphate => 2,5-Diaminopyrimidine nucleoside triphosphate. Formamidopyrimidine nucleoside triphosphate + H2O <=> 2,5-Diaminopyrimidine nucleoside triphosphate + Formate (R05046, EC 3.5.4.16). Catalysed by GTP cyclohydrolase IB: LentiSH36_00676.
(3) 2,5-Diaminopyrimidine nucleoside triphosphate <=> 2,5-Diamino-6-(5'-triphosphoryl-3',4'-trihydroxy-2'-oxopentyl)-amino-4-oxopyrimidine (R05048, EC 3.5.4.16). Catalysed by GTP cyclohydrolase IB: LentiSH36_00676.
(4) 2,5-Diamino-6-(5'-triphosphoryl-3',4'-trihydroxy-2'-oxopentyl)-amino-4-oxopyrimidine => 7,8-Dihydroneopterin 3'-triphosphate. 7,8-Dihydroneopterin 3'-triphosphate + H2O <=> 2,5-Diamino-6-(5'-triphosphoryl-3',4'-trihydroxy-2'-oxopentyl)-amino-4-oxopyrimidine (R04639, EC 3.5.4.16). Catalysed by GTP cyclohydrolase IB: LentiSH36_00676.
(5) 7,8-Dihydroneopterin 3'-triphosphate => Dihydroneopterin phosphate. Reaction R04638. No gene is listed for this step.
(6) Dihydroneopterin phosphate => 7,8-Dihydroneopterin. Reaction R04621. No gene is listed for this step.
(7) 7,8-Dihydroneopterin => 6-(Hydroxymethyl)-7,8-dihydropterin. 7,8-Dihydroneopterin <=> Glycolaldehyde + 6-(Hydroxymethyl)-7,8-dihydropterin (R03504, EC 4.1.2.25). Catalysed by 7,8-dihydroneopterin aldolase/epimerase/oxygenase: LentiSH36_00685.
(8) 6-(Hydroxymethyl)-7,8-dihydropterin => 6-Hydroxymethyl-7,8-dihydropterin diphosphate. ATP + 6-(Hydroxymethyl)-7,8-dihydropterin <=> AMP + 6-Hydroxymethyl-7,8-dihydropterin diphosphate (R03503, EC 2.7.6.3). Catalysed by 2-amino-4-hydroxy-6-hydroxymethyldihydropteridine diphosphokinase: folK (LentiSH36_02242).
(9) From the product of step 7: 6-(Hydroxymethyl)-7,8-dihydropterin => Dihydropteroate. 6-(Hydroxymethyl)-7,8-dihydropterin + 4-Aminobenzoate <=> Dihydropteroate + H2O (R03066, EC 2.5.1.15). Catalysed by dihydropteroate synthase: folP (LentiSH36_00686).
(10) From the product of step 8: 6-Hydroxymethyl-7,8-dihydropterin diphosphate => Dihydropteroate. 6-Hydroxymethyl-7,8-dihydropterin diphosphate + 4-Aminobenzoate <=> Diphosphate + Dihydropteroate (R03067, EC 2.5.1.15). Catalysed by dihydropteroate synthase: folP.
(11) Dihydropteroate => Dihydrofolate. ATP + Dihydropteroate + L-Glutamate <=> ADP + Orthophosphate + Dihydrofolate (R02237, EC 6.3.2.12, 6.3.2.17). Catalysed by dihydrofolate synthase / folylpolyglutamate synthase: folC (LentiSH36_02458).
(12) Dihydrofolate <=> Tetrahydrofolate. Reaction R00936 or R00939. No gene is listed for this step.

Further reactions
GTP => 2,5-Diamino-6-(5-phospho-D-ribosylamino)pyrimidin-4(3H)-one. GTP + 4 H2O <=> Formate + 2,5-Diamino-6-(5-phospho-D-ribosylamino)pyrimidin-4(3H)-one + 2 Orthophosphate (R00425, EC 3.5.4.25). Catalysed by GTP cyclohydrolase II: LentiSH36_02947; 3,4-dihydroxy 2-butanone 4-phosphate synthase / GTP cyclohydrolase II: ribB (LentiSH36_01923).
7,8-Dihydroneopterin => 7,8-Dihydroxanthopterin. 7,8-Dihydroneopterin + Oxygen <=> 7,8-Dihydroxanthopterin + Formate + Glycolaldehyde (R11037, EC 1.13.11.81). Catalysed by 7,8-dihydroneopterin aldolase/epimerase/oxygenase: LentiSH36_00685.
7,8-Dihydroneopterin <=> 7,8-Dihydromonapterin (R11073, EC 5.1.99.8). Catalysed by 7,8-dihydroneopterin aldolase/epimerase/oxygenase: LentiSH36_00685.
Tetrahydrofolate <=> THF-L-glutamate. ATP + Tetrahydrofolate + L-Glutamate <=> ADP + Orthophosphate + THF-L-glutamate (R00942, EC 6.3.2.17). Catalysed by dihydrofolate synthase / folylpolyglutamate synthase: folC.
4a-Hydroxytetrahydrobiopterin => Dihydrobiopterin. 4a-Hydroxytetrahydrobiopterin <=> Dihydrobiopterin + H2O (R04734, EC 4.2.1.96). Catalysed by 4a-hydroxytetrahydrobiopterin dehydratase: LentiSH36_00229.
Molybdoenzyme molybdenum cofactor => Guanylyl molybdenum cofactor. Molybdoenzyme molybdenum cofactor + GTP <=> Guanylyl molybdenum cofactor + Diphosphate (R11581, EC 2.7.7.77). Catalysed by molybdenum cofactor guanylyltransferase: mobA (LentiSH36_00444).
THF-polyglutamate <=> THF-polyglutamate. ATP + THF-polyglutamate(n) + L-Glutamate <=> ADP + Orthophosphate + THF-polyglutamate(n+1) (R04241, EC 6.3.2.17). Catalysed by dihydrofolate synthase / folylpolyglutamate synthase: folC.

This pathway is Folate biosynthesis - Lentibacter algarum.
KEGG pathway lalg00790
Class: Metabolism > Metabolism of cofactors and vitamins

Modules complete in this genome
Molybdenum cofactor biosynthesis, GTP => molybdenum cofactor (M00880)
